CNTFR
Organism: Macaca mulatta

Ligands in cell-cell communication lists:
CLCF1: listed by ConnectomeDB2025; inferred from the human pair; PMID 11285233, 11294841
CNTF: listed by ConnectomeDB2025; inferred from the human pair; PMID 16051226, 7810882, 8627290
CRLF1: listed by ConnectomeDB2025; inferred from the human pair; PMID 10966616, 23355913
LOC699418: listed by ConnectomeDB2025; inferred from the human pair; PMID 10966616